O-Antigen nucleotide sugar biosynthesis - Fontisubflavum oceani
KEGG pathway rhoc00541
Organism: Fontisubflavum oceani (Prokaryotes > Bacteria > Alphaproteobacteria > Fontisubflavum)
Derived from the reference map by orthology, which does not show that the pathway is active here.
Class: Metabolism > Glycan biosynthesis and metabolism

dTDP-L-Rha biosynthesis, Glc-1P => dTDP-L-Rha (module M00793, complete in this genome):
1) D-Glucose 1-phosphate => dTDP-glucose. dTTP + D-Glucose 1-phosphate <=> Diphosphate + dTDP-glucose (R02328, EC 2.7.7.24). Catalysed by glucose-1-phosphate thymidylyltransferase: rfbA (QTA57_04615).
2) dTDP-glucose => dTDP-4-oxo-6-deoxy-D-glucose. dTDP-glucose <=> dTDP-4-oxo-6-deoxy-D-glucose + H2O (R06513, EC 4.2.1.46). Catalysed by dTDP-glucose 4,6-dehydratase: rfbB (QTA57_04605).
3) dTDP-4-oxo-6-deoxy-D-glucose <=> dTDP-4-dehydro-beta-L-rhamnose (R06514, EC 5.1.3.13). Catalysed by dTDP-4-dehydrorhamnose 3,5-epimerase: rfbC (QTA57_04600).
4) dTDP-4-dehydro-beta-L-rhamnose => dTDP-L-rhamnose. dTDP-L-rhamnose + NADP+ <=> dTDP-4-dehydro-beta-L-rhamnose + NADPH + H+ (R02777, EC 1.1.1.133). Catalysed by dTDP-4-dehydrorhamnose reductase: rfbD (QTA57_04610).

GDP-L-Fuc biosynthesis, GDP-Man => GDP-L-Fuc (module M01016, complete in this genome):
1) GDP-mannose => GDP-4-dehydro-6-deoxy-D-mannose. GDP-mannose <=> GDP-4-dehydro-6-deoxy-D-mannose + H2O (R00888, EC 4.2.1.47). Catalysed by GDPmannose 4,6-dehydratase: gmd (QTA57_14325).
2) GDP-4-dehydro-6-deoxy-D-mannose => GDP-L-fucose. GDP-L-fucose + NADP+ <=> GDP-4-dehydro-6-deoxy-D-mannose + NADPH + H+ (R05692, EC 1.1.1.271). Catalysed by GDP-L-fucose synthase: QTA57_14330.

CMP-KDO biosynthesis, ribulose-5P => CMP-KDO (module M00063, partly present):
1) D-Ribulose 5-phosphate <=> D-Arabinose 5-phosphate. D-Arabinose 5-phosphate <=> D-Ribulose 5-phosphate (R01530, EC 5.3.1.13). Catalysed by arabinose-5-phosphate isomerase: QTA57_04640.
2) D-Arabinose 5-phosphate => 3-Deoxy-D-manno-octulosonate 8-phosphate. 3-Deoxy-D-manno-octulosonate 8-phosphate + Orthophosphate <=> Phosphoenolpyruvate + D-Arabinose 5-phosphate + H2O (R03254, EC 2.5.1.55). Catalysed by 2-dehydro-3-deoxyphosphooctonate aldolase (KDO 8-P synthase): kdsA (QTA57_07765).
3) 3-Deoxy-D-manno-octulosonate 8-phosphate => 3-Deoxy-D-manno-octulosonate. Reaction R03350. No gene is listed for this step.
4) 3-Deoxy-D-manno-octulosonate => CMP-3-deoxy-D-manno-octulosonate. CTP + 3-Deoxy-D-manno-octulosonate <=> Diphosphate + CMP-3-deoxy-D-manno-octulosonate (R03351, EC 2.7.7.38). Catalysed by 3-deoxy-manno-octulosonate cytidylyltransferase (CMP-KDO synthetase): QTA57_04970.

Further reactions:
* UDP-N-acetyl-alpha-D-glucosamine => UDP-2-acetamido-2,6-dideoxy-beta-L-arabino-hexos-4-ulose. UDP-N-acetyl-alpha-D-glucosamine <=> UDP-2-acetamido-2,6-dideoxy-beta-L-arabino-hexos-4-ulose + H2O (R09697, EC 4.2.1.115). Catalysed by UDP-N-acetylglucosamine 4,6-dehydratase: pseB (QTA57_15630).
* UDP-glucose => UDP-glucuronate. UDP-glucose + H2O + 2 NAD+ <=> UDP-glucuronate + 2 NADH + 2 H+ (R00286, EC 1.1.1.22). Catalysed by UDPglucose 6-dehydrogenase: QTA57_04635.
* Pseudaminic acid => CMP-pseudaminic acid. Pseudaminic acid + CTP <=> CMP-pseudaminic acid + Diphosphate (R09843, EC 2.7.7.81). Catalysed by pseudaminic acid cytidylyltransferase: pseF (QTA57_15660).
* D-Mannose 1-phosphate <=> GDP-mannose. GTP + D-Mannose 1-phosphate <=> Diphosphate + GDP-mannose (R00885, EC 2.7.7.13). Catalysed by mannose-1-phosphate guanylyltransferase / mannose-6-phosphate isomerase: QTA57_06475, QTA57_14335.
* D-Glucose 1-phosphate <=> UDP-glucose. UTP + D-Glucose 1-phosphate <=> Diphosphate + UDP-glucose (R00289, EC 2.7.7.9). Catalysed by UTP--glucose-1-phosphate uridylyltransferase: galU (QTA57_04975).
* N-Acetyl-alpha-D-glucosamine 1-phosphate => UDP-N-acetyl-alpha-D-glucosamine. UTP + N-Acetyl-alpha-D-glucosamine 1-phosphate <=> Diphosphate + UDP-N-acetyl-alpha-D-glucosamine (R00416, EC 2.7.7.23). Catalysed by bifunctional UDP-N-acetylglucosamine pyrophosphorylase / glucosamine-1-phosphate N-acetyltransferase: glmU (QTA57_00330).

Modules complete in this genome:
* dTDP-L-Rha biosynthesis, Glc-1P => dTDP-L-Rha (M00793)
* GDP-L-Fuc biosynthesis, GDP-Man => GDP-L-Fuc (M01016)
